Inorganic Ion Transport and Metabolism in Desulfovibrio inopinatus DSM 10711
Subsystem of EMBL GEMs Desulfovibrio inopinatus DSM 10711, a genome-scale metabolic model of Desulfovibrio inopinatus DSM 10711. It holds 31 reactions and 35 genes.
The model file names no subsystems; reactions are grouped by the subsystem or pathway that their identifiers have in BiGG, VMH, KEGG or MetaCyc, so a group may be only a fragment of its pathway.

reaction | equation | compartment | EC | gene rule | PMID
Calcium / sodium antiporter (1:1) | Calcium [cytosol] + Sodium [periplasm] ⇌ Sodium [cytosol] + Calcium [periplasm] | several | - | WP_027185396.1 | -
Chloride transport out via proton antiport (2:1) (periplasm) | H+ [cytosol] + 2 Chloride [periplasm] → 2 Chloride [cytosol] + H+ [periplasm] | several | - | WP_051261131.1 or WP_084448397.1 | -
Copper (Cu+2) ABC transporter (periplasm) | ATP [cytosol] + Cu2+ [cytosol] + H2O [cytosol] → ADP [cytosol] + H+ [cytosol] + Phosphate [cytosol] + Cu2+ [periplasm] | several | 3.6.3.4 | WP_084448770.1 | -
FMNH2-dependent monooxygenase (butanesulfonate) | Butanesulfonate + Reduced FMN + O2 → Butanal + FMN + H+ + H2O + Sulfite | cytosol | 1.14.14.5 | - | -
Fe-enterobactin transport via ABC system (periplasm) | ATP [cytosol] + H2O [cytosol] + Fe-enterobactin [periplasm] → ADP [cytosol] + Fe-enterobactin [cytosol] + H+ [cytosol] + Phosphate [cytosol] | several | 3.6.3.34 | - | -
Enterochelin Esterase (Fe containing) | Fe-enterobactin + 3 H2O → 3 2,3-dihydroxybenzoylserine + Fe3+ + 3 H+ | cytosol | - | - | -
Fe-enterobactin reduction (Fe(III)-unloading) | 2 Fe-enterobactin + Reduced FMN → 2 Enterochelin + 2 Fe2+ + FMN + 2 H+ | cytosol | - | - | -
Iron (Fe+2) transport out via proton antiport (periplasm) | Fe2+ [cytosol] + H+ [periplasm] → H+ [cytosol] + Fe2+ [periplasm] | several | - | WP_027186234.1 | -
Iron (II) transport via ABC system (periplasm) | ATP [cytosol] + H2O [cytosol] + Fe2+ [periplasm] → ADP [cytosol] + Fe2+ [cytosol] + H+ [cytosol] + Phosphate [cytosol] | several | - | WP_027182898.1 or WP_027183243.1 or WP_027183784.1 | -
Enterochelin transport (secretion periplasm) | Enterochelin [periplasm] + H+ [periplasm] → H+ [cytosol] + Enterochelin [extracellular space] | several | - | WP_027184091.1 | -
Manganese (Mn+2) transport out via proton antiport (periplasm) | Mn2+ [cytosol] + H+ [periplasm] → H+ [cytosol] + Mn2+ [periplasm] | several | - | WP_027186234.1 or WP_051261283.1 | -
Nitrious oxide transport (diffusion) | Nitrous oxide [periplasm] ⇌ Nitrous oxide [cytosol] | several | - | none (spontaneous) | -
Sodium proton antiporter (H:NA is 1.5) (periplasm) | 2 Sodium [cytosol] + 3 H+ [periplasm] → 3 H+ [cytosol] + 2 Sodium [periplasm] | several | - | WP_027185724.1 | -
Sodium transport out via proton antiport (cytoplasm to periplasm) | Sodium [cytosol] + H+ [periplasm] → H+ [cytosol] + Sodium [periplasm] | several | - | WP_027183117.1 or WP_084448446.1 | -
Ammonia reversible transport (periplasm) | Ammonium [periplasm] ⇌ Ammonium [cytosol] | several | - | none (spontaneous) | -
O2 transport via diffusion (periplasm) | O2 [periplasm] ⇌ O2 [cytosol] | several | - | none (spontaneous) | -
Phosphate transport via ABC system (uptake, periplasm) | ATP [cytosol] + H2O [cytosol] + Phosphate [periplasm] → ADP [cytosol] + H+ [cytosol] + 2 Phosphate [cytosol] | several | 3.6.3.27 | WP_027183476.1 and WP_027183477.1 and WP_034640877.1 and WP_051261196.1 | -
Salmochelin S4 Fe III transport via ABC system periplasm | ATP [cytosol] + H2O [cytosol] + Salmochelin-S4-Fe-III [periplasm] → ADP [cytosol] + H+ [cytosol] + Phosphate [cytosol] + Salmochelin-S4-Fe-III [cytosol] | several | - | - | -
Salmochelin S4 Fe III reduction Fe III unloading | Reduced FMN + 2 Salmochelin-S4-Fe-III → 2 Fe2+ + FMN + 2 H+ + 2 Salmochelin-S4 | cytosol | - | - | -
Salmochelin S4 transport secretion periplasm | H+ [periplasm] + Salmochelin-S4 [periplasm] → H+ [cytosol] + Salmochelin-S4 [extracellular space] | several | - | - | -
Sulfate transport in via proton symport (periplasm to cytoplasm) | H+ [periplasm] + Sulfate [periplasm] → H+ [cytosol] + Sulfate [cytosol] | several | - | - | -
Cadmium (Cd+2) transport out via proton antiport (periplasm) | Cadmium [cytosol] + H+ [periplasm] → H+ [cytosol] + Cadmium [periplasm] | several | - | WP_027186234.1 or WP_051261283.1 | -
Cadmium (+2) transport in via permease (no H+) | Cadmium [periplasm] → Cadmium [cytosol] | several | - | - | -
Cobalt II transport via ABC system periplasm I | ATP [cytosol] + H2O [cytosol] + Co2+ [periplasm] → ADP [cytosol] + Co2+ [cytosol] + H+ [cytosol] + Phosphate [cytosol] | several | - | WP_027182890.1 and WP_027182891.1 and WP_027182894.1 | -
Cobalt (Co+2) transport out via proton antiport (periplasm) | Co2+ [cytosol] + H+ [periplasm] → H+ [cytosol] + Co2+ [periplasm] | several | - | WP_027186234.1 or WP_051261283.1 | -
Potassium transport in via proton symport (periplasm) | H+ [periplasm] + Potassium [periplasm] → H+ [cytosol] + Potassium [cytosol] | several | - | WP_027182997.1 or WP_051261232.1 or (WP_027182965.1 and WP_027184024.1 and WP_027184025.1) | -
Potassium transport out via proton antiport (periplasm) | Potassium [cytosol] + H+ [periplasm] → H+ [cytosol] + Potassium [periplasm] | several | - | WP_027183117.1 or WP_027185127.1 | -
Nickle (Ni+2) transport out via proton antiport (periplasm) | Nickel [cytosol] + H+ [periplasm] → H+ [cytosol] + Nickel [periplasm] | several | - | WP_027186234.1 or WP_051261283.1 | -
Nickel transport via ABC system (uptake, periplasm) | ATP [cytosol] + H2O [cytosol] + Nickel [periplasm] → ADP [cytosol] + H+ [cytosol] + Nickel [cytosol] + Phosphate [cytosol] | several | 3.6.3.24 | (WP_027182890.1 and WP_027182891.1 and WP_027182894.1) or (WP_027184536.1 and WP_027184537.1 and WP_027184538.1 and WP_027184539.1 and WP_034642133.1) or (WP_027184536.1 and WP_027184537.1 and WP_027184538.1 and WP_027186457.1 and WP_034642133.1) | -
Zinc (Zn+2) transport out via proton antiport (periplasm) | Zinc [cytosol] + H+ [periplasm] → H+ [cytosol] + Zinc [periplasm] | several | - | WP_027186234.1 or WP_051261283.1 | -
Zinc (Zn+2) transport via ABC system (periplasm) | ATP [cytosol] + H2O [cytosol] + Zinc [periplasm] → ADP [cytosol] + H+ [cytosol] + Phosphate [cytosol] + Zinc [cytosol] | several | 3.6.3.5 | WP_027183289.1 and WP_027184718.1 and WP_027184719.1 | -

Genes: WP_027185396.1, WP_027186234.1, WP_051261283.1, WP_051261131.1, WP_084448397.1, WP_027182890.1, WP_027182891.1, WP_027182894.1, WP_084448770.1, WP_027182898.1, WP_027183243.1, WP_027183784.1, WP_027184091.1, WP_027182997.1, WP_051261232.1, WP_027182965.1, WP_027184024.1, WP_027184025.1, WP_027183117.1, WP_027185127.1, WP_027185724.1, WP_084448446.1, WP_027184536.1, WP_027184537.1, WP_027184538.1, WP_027184539.1, WP_034642133.1, WP_027186457.1, WP_027183476.1, WP_027183477.1, WP_034640877.1, WP_051261196.1, WP_027183289.1, WP_027184718.1, WP_027184719.1